Organism: Nostocoides japonicum T1-X7. Proteins placed by automatic annotation (unreviewed entries).

Member: pyridoxal 5'-phosphate synthase (glutamine hydrolyzing) (EC 4.3.3.6). Genes: pdxS (BN12_2580002, A0A077LZ03)
  aldehydo-D-ribose 5-phosphate + D-glyceraldehyde 3-phosphate + L-glutamine = pyridoxal 5'-phosphate + L-glutamate + phosphate + 3 H2O + H(+) [RHEA:31507]
Member: pyridoxal 5'-phosphate synthase (glutamine hydrolyzing) (EC 4.3.3.6); glutaminase (EC 3.5.1.2). Genes: pdxT (BN12_2580004, A0A077M1Q8)
  aldehydo-D-ribose 5-phosphate + D-glyceraldehyde 3-phosphate + L-glutamine = pyridoxal 5'-phosphate + L-glutamate + phosphate + 3 H2O + H(+) [RHEA:31507]
  L-glutamine + H2O = L-glutamate + NH4(+) [RHEA:15889]

Pathway: pyridoxal 5'-phosphate biosynthesis (cofactor biosynthesis) in Nostocoides japonicum T1-X7.
